Fatty acid biosynthesis in Scaptodrosophila lebanonensis

Class: Lipid metabolism. Proteins placed by automatic annotation (unreviewed entries).

Member: 3-hydroxyacyl-[acyl-carrier-protein] dehydratase (EC 4.2.1.59); 3-oxoacyl-[acyl-carrier-protein] reductase (EC 1.1.1.100); beta-ketoacyl-[acyl-carrier-protein] synthase I (EC 2.3.1.41); enoyl-[acyl-carrier-protein] reductase (NADPH, Re-specific) (EC 1.3.1.39); enoyl-[acyl-carrier-protein] reductase (EC 1.3.1.104); oleoyl-[acyl-carrier-protein] hydrolase (EC 3.1.2.14); [acyl-carrier-protein] S-acetyltransferase (EC 2.3.1.38). Genes: LOC115630795 (A0A6J2U709)
  a (3R)-hydroxyacyl-[ACP] = a (2E)-enoyl-[ACP] + H2O [RHEA:13097]
  (3R)-hydroxydecanoyl-[ACP] = (2E)-decenoyl-[ACP] + H2O [RHEA:41860]
  a (3R)-hydroxyacyl-[ACP] + NADP(+) = a 3-oxoacyl-[ACP] + NADPH + H(+) [RHEA:17397]
  a fatty acyl-[ACP] + malonyl-[ACP] + H(+) = a 3-oxoacyl-[ACP] + holo-[ACP] + CO2 [RHEA:22836]
  dodecanoyl-[ACP] + malonyl-[ACP] + H(+) = 3-oxotetradecanoyl-[ACP] + holo-[ACP] + CO2 [RHEA:41884]
  hexanoyl-[ACP] + malonyl-[ACP] + H(+) = 3-oxooctanoyl-[ACP] + holo-[ACP] + CO2 [RHEA:41836]
  octanoyl-[ACP] + malonyl-[ACP] + H(+) = 3-oxodecanoyl-[ACP] + holo-[ACP] + CO2 [RHEA:41852]
  decanoyl-[ACP] + malonyl-[ACP] + H(+) = 3-oxododecanoyl-[ACP] + holo-[ACP] + CO2 [RHEA:41868]
  tetradecanoyl-[ACP] + malonyl-[ACP] + H(+) = 3-oxohexadecanoyl-[ACP] + holo-[ACP] + CO2 [RHEA:41900]
  butanoyl-[ACP] + malonyl-[ACP] + H(+) = 3-oxohexanoyl-[ACP] + holo-[ACP] + CO2 [RHEA:41820]
  a 2,3-saturated acyl-[ACP] + NADP(+) = a (2E)-enoyl-[ACP] + NADPH + H(+) [RHEA:22564]
  (3R)-hydroxyhexadecanoyl-[ACP] = (2E)-hexadecenoyl-[ACP] + H2O [RHEA:41908]
  3-oxohexadecanoyl-[ACP] + NADPH + H(+) = (3R)-hydroxyhexadecanoyl-[ACP] + NADP(+) [RHEA:41904]
  3-oxooctanoyl-[ACP] + NADPH + H(+) = (3R)-hydroxyoctanoyl-[ACP] + NADP(+) [RHEA:41840]
  (3R)-hydroxydodecanoyl-[ACP] = (2E)-dodecenoyl-[ACP] + H2O [RHEA:41876]
  (3R)-hydroxyoctanoyl-[ACP] = (2E)-octenoyl-[ACP] + H2O [RHEA:41844]
  (2E)-butenoyl-[ACP] + NADPH + H(+) = butanoyl-[ACP] + NADP(+) [RHEA:41812]
  (3R)-hydroxytetradecanoyl-[ACP] = (2E)-tetradecenoyl-[ACP] + H2O [RHEA:41892]
  3-oxobutanoyl-[ACP] + NADPH + H(+) = (3R)-hydroxybutanoyl-[ACP] + NADP(+) [RHEA:41804]
  (3R)-hydroxybutanoyl-[ACP] = (2E)-butenoyl-[ACP] + H2O [RHEA:41808]
  3-oxohexanoyl-[ACP] + NADPH + H(+) = (3R)-hydroxyhexanoyl-[ACP] + NADP(+) [RHEA:41824]
  hexadecanoyl-[ACP] + malonyl-[ACP] + H(+) = 3-oxooctadecanoyl-[ACP] + holo-[ACP] + CO2 [RHEA:41916]
  (3R)-hydroxyhexanoyl-[ACP] = (2E)-hexenoyl-[ACP] + H2O [RHEA:41828]
  3-oxodecanoyl-[ACP] + NADPH + H(+) = (3R)-hydroxydecanoyl-[ACP] + NADP(+) [RHEA:41856]
  (2E)-octadecenoyl-[ACP] + NADPH + H(+) = octadecanoyl-[ACP] + NADP(+) [RHEA:41928]
  acetyl-[ACP] + malonyl-[ACP] + H(+) = 3-oxobutanoyl-[ACP] + holo-[ACP] + CO2 [RHEA:41800]
  3-oxotetradecanoyl-[ACP] + NADPH + H(+) = (3R)-hydroxytetradecanoyl-[ACP] + NADP(+) [RHEA:41888]
  3-oxododecanoyl-[ACP] + NADPH + H(+) = (3R)-hydroxydodecanoyl-[ACP] + NADP(+) [RHEA:41872]
  (2E)-tetradecenoyl-[ACP] + NADPH + H(+) = tetradecanoyl-[ACP] + NADP(+) [RHEA:41896]
  (2E)-decenoyl-[ACP] + NADPH + H(+) = decanoyl-[ACP] + NADP(+) [RHEA:41864]
  (2E)-dodecenoyl-[ACP] + NADPH + H(+) = dodecanoyl-[ACP] + NADP(+) [RHEA:41880]
  (2E)-octenoyl-[ACP] + NADPH + H(+) = octanoyl-[ACP] + NADP(+) [RHEA:41848]
  (3R)-hydroxyoctadecanoyl-[ACP] = (2E)-octadecenoyl-[ACP] + H2O [RHEA:41924]
  tetradecanoyl-[ACP] + H2O = tetradecanoate + holo-[ACP] + H(+) [RHEA:30123]
  holo-[ACP] + acetyl-CoA = acetyl-[ACP] + CoA [RHEA:41788]
  (2E)-hexenoyl-[ACP] + NADPH + H(+) = hexanoyl-[ACP] + NADP(+) [RHEA:41832]
  (2E)-hexadecenoyl-[ACP] + NADPH + H(+) = hexadecanoyl-[ACP] + NADP(+) [RHEA:41912]
  hexadecanoyl-[ACP] + H2O = hexadecanoate + holo-[ACP] + H(+) [RHEA:41932]
  3-oxooctadecanoyl-[ACP] + NADPH + H(+) = (3R)-hydroxyoctadecanoyl-[ACP] + NADP(+) [RHEA:41920]
Member: 3-hydroxyacyl-[acyl-carrier-protein] dehydratase (EC 4.2.1.59); 3-oxoacyl-[acyl-carrier-protein] reductase (EC 1.1.1.100); beta-ketoacyl-[acyl-carrier-protein] synthase I (EC 2.3.1.41); enoyl-[acyl-carrier-protein] reductase (NADPH, Re-specific) (EC 1.3.1.39); enoyl-[acyl-carrier-protein] reductase (EC 1.3.1.104); oleoyl-[acyl-carrier-protein] hydrolase (EC 3.1.2.14); [acyl-carrier-protein] S-acetyltransferase (EC 2.3.1.38). Genes: LOC115621841 (A0A6J2T985)
  a (3R)-hydroxyacyl-[ACP] = a (2E)-enoyl-[ACP] + H2O [RHEA:13097]
  (3R)-hydroxydecanoyl-[ACP] = (2E)-decenoyl-[ACP] + H2O [RHEA:41860]
  a (3R)-hydroxyacyl-[ACP] + NADP(+) = a 3-oxoacyl-[ACP] + NADPH + H(+) [RHEA:17397]
  a fatty acyl-[ACP] + malonyl-[ACP] + H(+) = a 3-oxoacyl-[ACP] + holo-[ACP] + CO2 [RHEA:22836]
  dodecanoyl-[ACP] + malonyl-[ACP] + H(+) = 3-oxotetradecanoyl-[ACP] + holo-[ACP] + CO2 [RHEA:41884]
  hexanoyl-[ACP] + malonyl-[ACP] + H(+) = 3-oxooctanoyl-[ACP] + holo-[ACP] + CO2 [RHEA:41836]
  tetradecanoyl-[ACP] + malonyl-[ACP] + H(+) = 3-oxohexadecanoyl-[ACP] + holo-[ACP] + CO2 [RHEA:41900]
  decanoyl-[ACP] + malonyl-[ACP] + H(+) = 3-oxododecanoyl-[ACP] + holo-[ACP] + CO2 [RHEA:41868]
  octanoyl-[ACP] + malonyl-[ACP] + H(+) = 3-oxodecanoyl-[ACP] + holo-[ACP] + CO2 [RHEA:41852]
  butanoyl-[ACP] + malonyl-[ACP] + H(+) = 3-oxohexanoyl-[ACP] + holo-[ACP] + CO2 [RHEA:41820]
  a 2,3-saturated acyl-[ACP] + NADP(+) = a (2E)-enoyl-[ACP] + NADPH + H(+) [RHEA:22564]
  (3R)-hydroxyhexadecanoyl-[ACP] = (2E)-hexadecenoyl-[ACP] + H2O [RHEA:41908]
  3-oxohexadecanoyl-[ACP] + NADPH + H(+) = (3R)-hydroxyhexadecanoyl-[ACP] + NADP(+) [RHEA:41904]
  (3R)-hydroxyhexanoyl-[ACP] = (2E)-hexenoyl-[ACP] + H2O [RHEA:41828]
  3-oxodecanoyl-[ACP] + NADPH + H(+) = (3R)-hydroxydecanoyl-[ACP] + NADP(+) [RHEA:41856]
  3-oxohexanoyl-[ACP] + NADPH + H(+) = (3R)-hydroxyhexanoyl-[ACP] + NADP(+) [RHEA:41824]
  hexadecanoyl-[ACP] + malonyl-[ACP] + H(+) = 3-oxooctadecanoyl-[ACP] + holo-[ACP] + CO2 [RHEA:41916]
  (3R)-hydroxydodecanoyl-[ACP] = (2E)-dodecenoyl-[ACP] + H2O [RHEA:41876]
  (3R)-hydroxybutanoyl-[ACP] = (2E)-butenoyl-[ACP] + H2O [RHEA:41808]
  (3R)-hydroxytetradecanoyl-[ACP] = (2E)-tetradecenoyl-[ACP] + H2O [RHEA:41892]
  (2E)-butenoyl-[ACP] + NADPH + H(+) = butanoyl-[ACP] + NADP(+) [RHEA:41812]
  (3R)-hydroxyoctanoyl-[ACP] = (2E)-octenoyl-[ACP] + H2O [RHEA:41844]
  3-oxooctanoyl-[ACP] + NADPH + H(+) = (3R)-hydroxyoctanoyl-[ACP] + NADP(+) [RHEA:41840]
  3-oxobutanoyl-[ACP] + NADPH + H(+) = (3R)-hydroxybutanoyl-[ACP] + NADP(+) [RHEA:41804]
  (2E)-decenoyl-[ACP] + NADPH + H(+) = decanoyl-[ACP] + NADP(+) [RHEA:41864]
  (2E)-dodecenoyl-[ACP] + NADPH + H(+) = dodecanoyl-[ACP] + NADP(+) [RHEA:41880]
  (2E)-tetradecenoyl-[ACP] + NADPH + H(+) = tetradecanoyl-[ACP] + NADP(+) [RHEA:41896]
  (2E)-octadecenoyl-[ACP] + NADPH + H(+) = octadecanoyl-[ACP] + NADP(+) [RHEA:41928]
  3-oxooctadecanoyl-[ACP] + NADPH + H(+) = (3R)-hydroxyoctadecanoyl-[ACP] + NADP(+) [RHEA:41920]
  3-oxododecanoyl-[ACP] + NADPH + H(+) = (3R)-hydroxydodecanoyl-[ACP] + NADP(+) [RHEA:41872]
  acetyl-[ACP] + malonyl-[ACP] + H(+) = 3-oxobutanoyl-[ACP] + holo-[ACP] + CO2 [RHEA:41800]
  3-oxotetradecanoyl-[ACP] + NADPH + H(+) = (3R)-hydroxytetradecanoyl-[ACP] + NADP(+) [RHEA:41888]
  hexadecanoyl-[ACP] + H2O = hexadecanoate + holo-[ACP] + H(+) [RHEA:41932]
  holo-[ACP] + acetyl-CoA = acetyl-[ACP] + CoA [RHEA:41788]
  (2E)-octenoyl-[ACP] + NADPH + H(+) = octanoyl-[ACP] + NADP(+) [RHEA:41848]
  (3R)-hydroxyoctadecanoyl-[ACP] = (2E)-octadecenoyl-[ACP] + H2O [RHEA:41924]
  (2E)-hexenoyl-[ACP] + NADPH + H(+) = hexanoyl-[ACP] + NADP(+) [RHEA:41832]
  (2E)-hexadecenoyl-[ACP] + NADPH + H(+) = hexadecanoyl-[ACP] + NADP(+) [RHEA:41912]
  tetradecanoyl-[ACP] + H2O = tetradecanoate + holo-[ACP] + H(+) [RHEA:30123]
Member: 3-hydroxyacyl-[acyl-carrier-protein] dehydratase (EC 4.2.1.59); 3-oxoacyl-[acyl-carrier-protein] reductase (EC 1.1.1.100); beta-ketoacyl-[acyl-carrier-protein] synthase I (EC 2.3.1.41); enoyl-[acyl-carrier-protein] reductase (NADPH, Re-specific) (EC 1.3.1.39); enoyl-[acyl-carrier-protein] reductase (EC 1.3.1.104); oleoyl-[acyl-carrier-protein] hydrolase (EC 3.1.2.14); [acyl-carrier-protein] S-acetyltransferase (EC 2.3.1.38). Genes: LOC115630588 (A0A6J2U344)
  a (3R)-hydroxyacyl-[ACP] = a (2E)-enoyl-[ACP] + H2O [RHEA:13097]
  (3R)-hydroxydecanoyl-[ACP] = (2E)-decenoyl-[ACP] + H2O [RHEA:41860]
  a (3R)-hydroxyacyl-[ACP] + NADP(+) = a 3-oxoacyl-[ACP] + NADPH + H(+) [RHEA:17397]
  a fatty acyl-[ACP] + malonyl-[ACP] + H(+) = a 3-oxoacyl-[ACP] + holo-[ACP] + CO2 [RHEA:22836]
  dodecanoyl-[ACP] + malonyl-[ACP] + H(+) = 3-oxotetradecanoyl-[ACP] + holo-[ACP] + CO2 [RHEA:41884]
  decanoyl-[ACP] + malonyl-[ACP] + H(+) = 3-oxododecanoyl-[ACP] + holo-[ACP] + CO2 [RHEA:41868]
  tetradecanoyl-[ACP] + malonyl-[ACP] + H(+) = 3-oxohexadecanoyl-[ACP] + holo-[ACP] + CO2 [RHEA:41900]
  octanoyl-[ACP] + malonyl-[ACP] + H(+) = 3-oxodecanoyl-[ACP] + holo-[ACP] + CO2 [RHEA:41852]
  hexanoyl-[ACP] + malonyl-[ACP] + H(+) = 3-oxooctanoyl-[ACP] + holo-[ACP] + CO2 [RHEA:41836]
  butanoyl-[ACP] + malonyl-[ACP] + H(+) = 3-oxohexanoyl-[ACP] + holo-[ACP] + CO2 [RHEA:41820]
  a 2,3-saturated acyl-[ACP] + NADP(+) = a (2E)-enoyl-[ACP] + NADPH + H(+) [RHEA:22564]
  (3R)-hydroxyhexadecanoyl-[ACP] = (2E)-hexadecenoyl-[ACP] + H2O [RHEA:41908]
  3-oxobutanoyl-[ACP] + NADPH + H(+) = (3R)-hydroxybutanoyl-[ACP] + NADP(+) [RHEA:41804]
  (3R)-hydroxydodecanoyl-[ACP] = (2E)-dodecenoyl-[ACP] + H2O [RHEA:41876]
  3-oxohexadecanoyl-[ACP] + NADPH + H(+) = (3R)-hydroxyhexadecanoyl-[ACP] + NADP(+) [RHEA:41904]
  (3R)-hydroxyhexanoyl-[ACP] = (2E)-hexenoyl-[ACP] + H2O [RHEA:41828]
  3-oxodecanoyl-[ACP] + NADPH + H(+) = (3R)-hydroxydecanoyl-[ACP] + NADP(+) [RHEA:41856]
  3-oxohexanoyl-[ACP] + NADPH + H(+) = (3R)-hydroxyhexanoyl-[ACP] + NADP(+) [RHEA:41824]
  hexadecanoyl-[ACP] + malonyl-[ACP] + H(+) = 3-oxooctadecanoyl-[ACP] + holo-[ACP] + CO2 [RHEA:41916]
  (3R)-hydroxyoctanoyl-[ACP] = (2E)-octenoyl-[ACP] + H2O [RHEA:41844]
  (2E)-butenoyl-[ACP] + NADPH + H(+) = butanoyl-[ACP] + NADP(+) [RHEA:41812]
  3-oxooctanoyl-[ACP] + NADPH + H(+) = (3R)-hydroxyoctanoyl-[ACP] + NADP(+) [RHEA:41840]
  (3R)-hydroxybutanoyl-[ACP] = (2E)-butenoyl-[ACP] + H2O [RHEA:41808]
  (3R)-hydroxytetradecanoyl-[ACP] = (2E)-tetradecenoyl-[ACP] + H2O [RHEA:41892]
  3-oxododecanoyl-[ACP] + NADPH + H(+) = (3R)-hydroxydodecanoyl-[ACP] + NADP(+) [RHEA:41872]
  (2E)-tetradecenoyl-[ACP] + NADPH + H(+) = tetradecanoyl-[ACP] + NADP(+) [RHEA:41896]
  (2E)-octenoyl-[ACP] + NADPH + H(+) = octanoyl-[ACP] + NADP(+) [RHEA:41848]
  (3R)-hydroxyoctadecanoyl-[ACP] = (2E)-octadecenoyl-[ACP] + H2O [RHEA:41924]
  (2E)-decenoyl-[ACP] + NADPH + H(+) = decanoyl-[ACP] + NADP(+) [RHEA:41864]
  (2E)-dodecenoyl-[ACP] + NADPH + H(+) = dodecanoyl-[ACP] + NADP(+) [RHEA:41880]
  acetyl-[ACP] + malonyl-[ACP] + H(+) = 3-oxobutanoyl-[ACP] + holo-[ACP] + CO2 [RHEA:41800]
  3-oxotetradecanoyl-[ACP] + NADPH + H(+) = (3R)-hydroxytetradecanoyl-[ACP] + NADP(+) [RHEA:41888]
  (2E)-octadecenoyl-[ACP] + NADPH + H(+) = octadecanoyl-[ACP] + NADP(+) [RHEA:41928]
  tetradecanoyl-[ACP] + H2O = tetradecanoate + holo-[ACP] + H(+) [RHEA:30123]
  3-oxooctadecanoyl-[ACP] + NADPH + H(+) = (3R)-hydroxyoctadecanoyl-[ACP] + NADP(+) [RHEA:41920]
  hexadecanoyl-[ACP] + H2O = hexadecanoate + holo-[ACP] + H(+) [RHEA:41932]
  holo-[ACP] + acetyl-CoA = acetyl-[ACP] + CoA [RHEA:41788]
  (2E)-hexenoyl-[ACP] + NADPH + H(+) = hexanoyl-[ACP] + NADP(+) [RHEA:41832]
  (2E)-hexadecenoyl-[ACP] + NADPH + H(+) = hexadecanoyl-[ACP] + NADP(+) [RHEA:41912]
Member: very-long-chain (3R)-3-hydroxyacyl-CoA dehydratase (EC 4.2.1.134). Genes: LOC115626613 (A0A6J2TMQ0), LOC115631981 (A0A6J2U9T5)
  a very-long-chain (3R)-3-hydroxyacyl-CoA = a very-long-chain (2E)-enoyl-CoA + H2O [RHEA:45812]
Other members. Genes: LOC115632345 (A0A6J2U9W7)
